AGORA2 Eggerthella sinensis DSM 16107: Transport, extracellular
Organism: Eggerthella sinensis DSM 16107
116 reactions and 77 genes.

reaction | equation | compartment | EC | gene rule | PMID
1,2 diacylglycerol transport (extracellular to cytoplasm, n-C18:0) | 1,2-Diacyl-sn-glycerol (dioctadecanoyl, n-C18:0) [extracellular space] -> 1,2-Diacyl-sn-glycerol (dioctadecanoyl, n-C18:0) [cytosol] | several | - | - | -
4-Hydroxybenzoate transport via proton symport | 4-hydroxybenzoate [extracellular space] + proton [extracellular space] <-> 4-hydroxybenzoate [cytosol] + proton [cytosol] | several | - | - | -
acetate transporter | Acetate [extracellular space] <-> Acetate [cytosol] | several | - | - | -
Adenosylcobalamin transport via ABC system | Adenosylcobalamin [extracellular space] + ATP [cytosol] + Water [cytosol] -> Adenosylcobalamin [cytosol] + ADP [cytosol] + proton [cytosol] + hydrogenphosphate [cytosol] | several | - | (C1876_RS05790 or C1876_RS07875 or C1876_RS15220 or C1876_RS12660 or C1876_RS15490) and unknown gene and C1876_RS05795 | -
L-alanyl-L-aspartate transport via ABC system | L-alanyl-L-aspartate [extracellular space] + ATP [cytosol] + Water [cytosol] -> ADP [cytosol] + L-alanyl-L-aspartate [cytosol] + proton [cytosol] + hydrogenphosphate [cytosol] | several | - | (C1876_RS13125 or C1876_RS03315) or C1876_RS03320 or C1876_RS05905 or C1876_RS03335 | -
L-alanyl-L-glutamine transport via ABC system | L-alanyl-L-glutamine [extracellular space] + ATP [cytosol] + Water [cytosol] -> ADP [cytosol] + L-alanyl-L-glutamine [cytosol] + proton [cytosol] + hydrogenphosphate [cytosol] | several | - | (C1876_RS13125 or C1876_RS03315) or C1876_RS03320 or C1876_RS05905 or C1876_RS03335 | -
L-alanyl-L-glutamate transport via ABC system | L-alanyl-L-glutamate [extracellular space] + ATP [cytosol] + Water [cytosol] -> ADP [cytosol] + L-alanyl-L-glutamate [cytosol] + proton [cytosol] + hydrogenphosphate [cytosol] | several | - | (C1876_RS13125 or C1876_RS03315) or C1876_RS03320 or C1876_RS05905 or C1876_RS03335 | -
L-alanylglycine transport via ABC system | L-alanylglycine [extracellular space] + ATP [cytosol] + Water [cytosol] -> ADP [cytosol] + L-alanylglycine [cytosol] + proton [cytosol] + hydrogenphosphate [cytosol] | several | - | (C1876_RS03315 or C1876_RS13125) or C1876_RS03320 or C1876_RS05905 or C1876_RS03335 | -
L-alanyl-L-histidine transport via ABC system | L-alanyl-L-histidine [extracellular space] + ATP [cytosol] + Water [cytosol] -> ADP [cytosol] + L-alanyl-L-histidine [cytosol] + proton [cytosol] + hydrogenphosphate [cytosol] | several | - | (C1876_RS13125 or C1876_RS03315) or C1876_RS03320 or C1876_RS05905 or C1876_RS03335 | -
L-alanyl-L-leucine transport via ABC system | L-alanyl-L-leucine [extracellular space] + ATP [cytosol] + Water [cytosol] -> ADP [cytosol] + L-alanyl-L-leucine [cytosol] + proton [cytosol] + hydrogenphosphate [cytosol] | several | - | (C1876_RS13125 or C1876_RS03315) or C1876_RS03320 or C1876_RS05905 or C1876_RS03335 | -
L-alanyl-L-threonine transport via ABC system | L-alanyl-L-threonine [extracellular space] + ATP [cytosol] + Water [cytosol] -> ADP [cytosol] + L-alanyl-L-threonine [cytosol] + proton [cytosol] + hydrogenphosphate [cytosol] | several | - | (C1876_RS03315 or C1876_RS13125) or C1876_RS03320 or C1876_RS05905 or C1876_RS03335 | -
Allatoin transport in via proton symport | Allantoin [extracellular space] + proton [extracellular space] <-> Allantoin [cytosol] + proton [cytosol] | several | - | C1876_RS11905 or C1876_RS02795 | -
L-arabinose transport via ABC system | L-arabinose [extracellular space] + ATP [cytosol] + Water [cytosol] -> ADP [cytosol] + L-arabinose [cytosol] + proton [cytosol] + hydrogenphosphate [cytosol] | several | 3.6.3.17 | C1876_RS16050 and unknown genes | -
L arginine transport in via proton symport | L-arginine [extracellular space] + proton [extracellular space] -> L-arginine [cytosol] + proton [cytosol] | several | - | - | -
Y+Lat2 Utilized Transport | L-arginine [extracellular space] + Ornithine [cytosol] <-> L-arginine [cytosol] + Ornithine [extracellular space] | several | - | C1876_RS03950 or C1876_RS07200 or C1876_RS07625 or C1876_RS01795 or C1876_RS01415 or C1876_RS12885 or C1876_RS07070 or C1876_RS06390 or C1876_RS08370 | -
L-asparagine reversible transport via proton symport | L-asparagine [extracellular space] + proton [extracellular space] <-> L-asparagine [cytosol] + proton [cytosol] | several | - | - | -
arsenite transport via diffusion | arsenite [extracellular space] <-> arsenite [cytosol] | several | - | C1876_RS11700 | -
Arsenate transport via permease | arsenate [extracellular space] <-> arsenate [cytosol] | several | - | C1876_RS11700 | -
Biotin transport via ABC system | ATP [cytosol] + Biotin [extracellular space] + Water [cytosol] -> ADP [cytosol] + Biotin [cytosol] + proton [cytosol] + hydrogenphosphate [cytosol] | several | - | C1876_RS07260 | -
Benzamide transport via proton symport | Benzamide [extracellular space] + proton [extracellular space] <-> Benzamide [cytosol] + proton [cytosol] | several | - | - | -
beta-glucuronidase reaction product export Benzoate | benzoate [cytosol] -> benzoate [extracellular space] | several | - | - | -
Calcium transport via proton antiport, irreversible | calcium(2+) [extracellular space] + proton [cytosol] -> calcium(2+) [cytosol] + proton [extracellular space] | several | - | - | -
Cob(1)alamin transport via ABC system | ATP [cytosol] + Cob(I)alamin [extracellular space] + Water [cytosol] -> ADP [cytosol] + Cob(I)alamin [cytosol] + proton [cytosol] + hydrogenphosphate [cytosol] | several | 3.6.3.33 | C1876_RS05795 and unknown gene and (C1876_RS12660 or C1876_RS15220 or C1876_RS15490 or C1876_RS05790 or C1876_RS07875) and unknown gene | -
Cob(II)alamin transport via ABC system | ATP [cytosol] + Cob(II)alamin [extracellular space] + Water [cytosol] -> ADP [cytosol] + Cob(II)alamin [cytosol] + proton [cytosol] + hydrogenphosphate [cytosol] | several | - | (C1876_RS07875 or C1876_RS05790 or C1876_RS15490 or C1876_RS12660 or C1876_RS15220) and C1876_RS05795 and unknown gene | -
cadmium transport out via ABC system | ATP [cytosol] + Cadmium [cytosol] + Water [cytosol] -> ADP [cytosol] + Cadmium [extracellular space] + proton [cytosol] + hydrogenphosphate [cytosol] | several | 3.6.3.3, 3.6.3.46 | C1876_RS12620 or C1876_RS08520 or C1876_RS08470 or C1876_RS13405 | -
cellobiose transport via PEPPyr PTS | cellobiose [extracellular space] + Phosphoenolpyruvate [cytosol] -> 6-Phospho-beta-D-glucosyl-(1,4)-D-glucose [cytosol] + Pyruvate [cytosol] | several | - | C1876_RS06985 and unknown gene | -
L-cysteinylglycine transport via ABC system | ATP [cytosol] + L-cysteinylglycine [extracellular space] + Water [cytosol] -> ADP [cytosol] + L-cysteinylglycine [cytosol] + proton [cytosol] + hydrogenphosphate [cytosol] | several | - | (C1876_RS03315 or C1876_RS13125) or C1876_RS03320 or C1876_RS05905 or C1876_RS03335 | -
choline transport via ABC system | ATP [cytosol] + Choline [extracellular space] + Water [cytosol] -> ADP [cytosol] + Choline [cytosol] + proton [cytosol] + hydrogenphosphate [cytosol] | several | - | unknown gene and C1876_RS02215 and unknown genes | -
Choline ABC transport | ATP [cytosol] + Choline sulfate [extracellular space] + Water [cytosol] -> ADP [cytosol] + Choline sulfate [cytosol] + proton [cytosol] + hydrogenphosphate [cytosol] | several | - | unknown gene and C1876_RS02215 and unknown genes | -
CO2 Transporter via Diffusion | Carbon dioxide [extracellular space] <-> Carbon dioxide [cytosol] | several | - | - | -
cobalt transport in/out via permease (no H+) | Co2+ [cytosol] <-> Co2+ [extracellular space] | several | - | C1876_RS08830 or C1876_RS09570 | -
L-carnitine transport via ABC system | ATP [cytosol] + L-Carnitine [extracellular space] + Water [cytosol] -> ADP [cytosol] + L-Carnitine [cytosol] + proton [cytosol] + hydrogenphosphate [cytosol] | several | - | unknown genes and C1876_RS02215 | -
chromate transport out via proton antiport | chromate [cytosol] + proton [extracellular space] <-> chromate [extracellular space] + proton [cytosol] | several | - | C1876_RS09085 | -
cytosine transport in via proton symport | cytosine [extracellular space] + proton [extracellular space] -> cytosine [cytosol] + proton [cytosol] | several | - | C1876_RS02795 or C1876_RS11905 | -
M-diaminopimelic acid ABC transport | meso-2,6-Diaminoheptanedioate [extracellular space] + ATP [cytosol] + Water [cytosol] -> meso-2,6-Diaminoheptanedioate [cytosol] + ADP [cytosol] + proton [cytosol] + hydrogenphosphate [cytosol] | several | - | - | -
Dopa Transport by Ent4 | Dopamine [extracellular space] + proton [extracellular space] <-> Dopamine [cytosol] + proton [cytosol] | several | - | - | -
Deoxyribose transport via ABC system | ATP [cytosol] + 2-deoxy-D-ribose [extracellular space] + Water [cytosol] -> ADP [cytosol] + 2-deoxy-D-ribose [cytosol] + proton [cytosol] + hydrogenphosphate [cytosol] | several | - | unknown gene and C1876_RS00395 and unknown genes | -
Ethanolamine transport in via proton symport | Ethanolamine [extracellular space] + proton [extracellular space] -> Ethanolamine [cytosol] + proton [cytosol] | several | - | eutH [C1876_RS04355] | -
iron (II) transport via ABC system | ATP [cytosol] + Fe2+ [extracellular space] + Water [cytosol] -> ADP [cytosol] + Fe2+ [cytosol] + proton [cytosol] + hydrogenphosphate [cytosol] | several | - | feoB [C1876_RS11190] or feoB [C1876_RS13700] | -
iron (III) transport via ABC system | ATP [cytosol] + Fe3+ [extracellular space] + Water [cytosol] -> ADP [cytosol] + Fe3+ [cytosol] + proton [cytosol] + hydrogenphosphate [cytosol] | several | 3.6.3.30 | - | -
Folate Transport via Proton Symport | Folate [extracellular space] + proton [extracellular space] <-> Folate [cytosol] + proton [cytosol] | several | - | - | -
formate transport in via proton symport | Formate [extracellular space] + proton [extracellular space] <-> Formate [cytosol] + proton [cytosol] | several | - | C1876_RS10950 | -
fumarate irreversible transport via symport | Fumarate [extracellular space] + proton [extracellular space] -> Fumarate [cytosol] + proton [cytosol] | several | - | - | -
D-glucose transport via ABC system | ATP [cytosol] + D-glucose [extracellular space] + Water [cytosol] -> ADP [cytosol] + D-glucose [cytosol] + proton [cytosol] + hydrogenphosphate [cytosol] | several | 3.6.3.17 | C1876_RS16050 and unknown genes | -
L-glutamine transport via ABC system | ATP [cytosol] + L-glutamine [extracellular space] + Water [cytosol] -> ADP [cytosol] + L-glutamine [cytosol] + proton [cytosol] + hydrogenphosphate [cytosol] | several | 3.6.3.21 | unknown genes and C1876_RS11985 | -
4-aminobutyrate/glutamate antiport | 4-Aminobutanoate [cytosol] + L-glutamate [extracellular space] <-> 4-Aminobutanoate [extracellular space] + L-glutamate [cytosol] | several | - | C1876_RS07015 | -
Glycyl-L-asparagine transport via ABC system | ATP [cytosol] + Glycyl-L-asparagine [extracellular space] + Water [cytosol] -> ADP [cytosol] + Glycyl-L-asparagine [cytosol] + proton [cytosol] + hydrogenphosphate [cytosol] | several | - | (C1876_RS03315 or C1876_RS13125) or C1876_RS03320 or C1876_RS05905 or C1876_RS03335 | -
Glycyl-L-aspartate transport via ABC system | ATP [cytosol] + Glycyl-L-aspartate [extracellular space] + Water [cytosol] -> ADP [cytosol] + Glycyl-L-aspartate [cytosol] + proton [cytosol] + hydrogenphosphate [cytosol] | several | - | (C1876_RS13125 or C1876_RS03315) or C1876_RS03320 or C1876_RS05905 or C1876_RS03335 | -
sn-Glycerol 3-phosphate transport via ABC system | ATP [cytosol] + Glycerol 3-phosphate [extracellular space] + Water [cytosol] -> ADP [cytosol] + Glycerol 3-phosphate [cytosol] + proton [cytosol] + hydrogenphosphate [cytosol] | several | 3.6.3.20 | C1876_RS05530 | -
Gly-Cys ABC transporter | ATP [cytosol] + Gly-Cys [extracellular space] + Water [cytosol] -> ADP [cytosol] + Gly-Cys [cytosol] + proton [cytosol] + hydrogenphosphate [cytosol] | several | - | (C1876_RS03315 or C1876_RS13125) or C1876_RS03320 or C1876_RS05905 or C1876_RS03335 | -
Glycyl-L-glutamine transport via ABC system | ATP [cytosol] + Glycyl-L-glutamine [extracellular space] + Water [cytosol] -> ADP [cytosol] + Glycyl-L-glutamine [cytosol] + proton [cytosol] + hydrogenphosphate [cytosol] | several | - | (C1876_RS03315 or C1876_RS13125) or C1876_RS03320 or C1876_RS05905 or C1876_RS03335 | -
Glycyl-L-glutamate transport via ABC system | ATP [cytosol] + Glycyl-L-glutamate [extracellular space] + Water [cytosol] -> ADP [cytosol] + Glycyl-L-glutamate [cytosol] + proton [cytosol] + hydrogenphosphate [cytosol] | several | - | (C1876_RS13125 or C1876_RS03315) or C1876_RS03320 or C1876_RS05905 or C1876_RS03335 | -
Transport of Glycylleucine by the Apical Pept1 Amino Acid Transporters | Glycylleucine [extracellular space] + proton [extracellular space] -> Glycylleucine [cytosol] + proton [cytosol] | several | - | (C1876_RS03315 or C1876_RS13125) or C1876_RS03320 or C1876_RS05905 or C1876_RS03335 | -
Glycyl-L-methionine transport via ABC system | ATP [cytosol] + Glycyl-L-methionine [extracellular space] + Water [cytosol] -> ADP [cytosol] + Glycyl-L-methionine [cytosol] + proton [cytosol] + hydrogenphosphate [cytosol] | several | - | (C1876_RS03315 or C1876_RS13125) or C1876_RS03320 or C1876_RS05905 or C1876_RS03335 | -
Glycyl-L-phenylalanine transport via ABC system | ATP [cytosol] + Glycylphenylalanine [extracellular space] + Water [cytosol] -> ADP [cytosol] + Glycylphenylalanine [cytosol] + proton [cytosol] + hydrogenphosphate [cytosol] | several | - | (C1876_RS13125 or C1876_RS03315) or C1876_RS03320 or C1876_RS05905 or C1876_RS03335 | -
Glycyl-L-proline transport via ABC system | ATP [cytosol] + Glycylproline [extracellular space] + Water [cytosol] -> ADP [cytosol] + Glycylproline [cytosol] + proton [cytosol] + hydrogenphosphate [cytosol] | several | - | (C1876_RS13125 or C1876_RS03315) or C1876_RS03320 or C1876_RS05905 or C1876_RS03335 | -
Glycyl-L-tyrosine transport via ABC system | ATP [cytosol] + Glycyl-L-tyrosine [extracellular space] + Water [cytosol] -> ADP [cytosol] + Glycyl-L-tyrosine [cytosol] + proton [cytosol] + hydrogenphosphate [cytosol] | several | - | (C1876_RS13125 or C1876_RS03315) or C1876_RS03320 or C1876_RS05905 or C1876_RS03335 | -
H2O Transport via Diffusion | Water [extracellular space] <-> Water [cytosol] | several | - | - | -
hydrogen transport | Hydrogen [cytosol] <-> Hydrogen [extracellular space] | several | - | - | -
Heme transport via ABC system | ATP [cytosol] + Water [cytosol] + Protoheme [extracellular space] -> ADP [cytosol] + proton [cytosol] + Protoheme [cytosol] + hydrogenphosphate [cytosol] | several | 3.6.3.41 | - | -
Mercury (Hg+2) ABC transporter | ATP [cytosol] + Water [cytosol] + Hg2+ [cytosol] -> ADP [cytosol] + proton [cytosol] + Hg2+ [extracellular space] + hydrogenphosphate [cytosol] | several | - | C1876_RS13405 or C1876_RS08520 or C1876_RS12620 or C1876_RS08470 | -
Hypoxanthine Transport | Hypoxanthine [extracellular space] <-> Hypoxanthine [cytosol] | several | - | C1876_RS07490 | -
L-isoleucine transport via ABC system | ATP [cytosol] + Water [cytosol] + L-isoleucine [extracellular space] -> ADP [cytosol] + proton [cytosol] + L-isoleucine [cytosol] + hydrogenphosphate [cytosol] | several | - | C1876_RS16175 | -
L-isoleucine reversible transport via proton symport | proton [extracellular space] + L-isoleucine [extracellular space] <-> proton [cytosol] + L-isoleucine [cytosol] | several | - | brnQ [C1876_RS06840] | -
L-leucine transport via ABC system | ATP [cytosol] + Water [cytosol] + L-leucine [extracellular space] -> ADP [cytosol] + proton [cytosol] + L-leucine [cytosol] + hydrogenphosphate [cytosol] | several | - | C1876_RS16175 | -
L-leucine reversible transport via proton symport | proton [extracellular space] + L-leucine [extracellular space] <-> proton [cytosol] + L-leucine [cytosol] | several | - | brnQ [C1876_RS06840] | -
L-Lactate Reversible Transport via Proton Symport | proton [extracellular space] + L-lactate [extracellular space] <-> proton [cytosol] + L-lactate [cytosol] | several | - | - | -
maltose transport via ABC system | ATP [cytosol] + Water [cytosol] + Maltose [extracellular space] -> ADP [cytosol] + proton [cytosol] + Maltose [cytosol] + hydrogenphosphate [cytosol] | several | 3.6.3.19 | unknown genes and C1876_RS16050 | -
L-methionyl-L-alanine transport via ABC system | ATP [cytosol] + Water [cytosol] + L-methionyl-L-alanine [extracellular space] -> ADP [cytosol] + proton [cytosol] + L-methionyl-L-alanine [cytosol] + hydrogenphosphate [cytosol] | several | - | (C1876_RS13125 or C1876_RS03315) or C1876_RS03320 or C1876_RS05905 or C1876_RS03335 | -
D-methionine transport via ABC system | ATP [cytosol] + Water [cytosol] + D-Methionine [extracellular space] -> ADP [cytosol] + proton [cytosol] + D-Methionine [cytosol] + hydrogenphosphate [cytosol] | several | - | C1876_RS04310 and unknown gene and C1876_RS04315 | -
L-methionine S-oxide transport via ABC system | ATP [cytosol] + Water [cytosol] + L-Methionine Sulfoxide [extracellular space] -> ADP [cytosol] + proton [cytosol] + L-Methionine Sulfoxide [cytosol] + hydrogenphosphate [cytosol] | several | - | C1876_RS04310 and unknown gene and C1876_RS04315 | -
L-methionine R-oxide transport via ABC system | ATP [cytosol] + Water [cytosol] + L-methionine-R-sulfoxide [extracellular space] -> ADP [cytosol] + proton [cytosol] + L-methionine-R-sulfoxide [cytosol] + hydrogenphosphate [cytosol] | several | - | C1876_RS04315 and unknown gene and C1876_RS04310 | -
L-methionine transport via ABC system | ATP [cytosol] + Water [cytosol] + L-methionine [extracellular space] -> ADP [cytosol] + proton [cytosol] + L-methionine [cytosol] + hydrogenphosphate [cytosol] | several | - | C1876_RS04310 and C1876_RS04315 and unknown gene | -
Menaquinone secretion (menaquinone 7) | Menaquinone 7 [extracellular space] -> Menaquinone 7 [cytosol] | several | - | - | -
manganese transport in via proton symport | proton [extracellular space] + Mn2+ [extracellular space] -> proton [cytosol] + Mn2+ [cytosol] | several | - | C1876_RS02270 or C1876_RS07095 | -
m-tyramine transport in via proton symport reversible | proton [extracellular space] + m-Tyramine [extracellular space] <-> proton [cytosol] + m-Tyramine [cytosol] | several | - | - | -
Sodium Proton Antiporter (H:Na Is 1:1) | proton [extracellular space] + Sodium [cytosol] <-> proton [cytosol] + Sodium [extracellular space] | several | - | (nhaA [C1876_RS12930] or nhaA [C1876_RS08880]) or (C1876_RS02295 or C1876_RS09015 or C1876_RS04440 or C1876_RS12120 or C1876_RS03930) or ((C1876_RS12120 or C1876_RS03930 or C1876_RS09015 or C1876_RS02295 or C1876_RS04440) and C1876_RS01630) | -
Transport of Ammonium ion | Ammonium [extracellular space] <-> Ammonium [cytosol] | several | 3.2.1.18 | - | -
NMN permease | NMN [extracellular space] -> NMN [cytosol] | several | - | - | -
nitrite transport in via proton symport, irreversible | proton [extracellular space] + Nitrite [extracellular space] -> proton [cytosol] + Nitrite [cytosol] | several | - | C1876_RS01885 | -
nitrate transport in via proton symport | proton [extracellular space] + Nitrate [extracellular space] -> proton [cytosol] + Nitrate [cytosol] | several | - | C1876_RS01885 | -
O2 transport in via diffusion | O2 [extracellular space] -> O2 [cytosol] | several | - | - | -
Lead (Pb+2) ABC transporter | ATP [cytosol] + Water [cytosol] + Lead [cytosol] -> ADP [cytosol] + proton [cytosol] + Lead [extracellular space] + hydrogenphosphate [cytosol] | several | - | C1876_RS13405 or C1876_RS08470 or C1876_RS08520 or C1876_RS12620 | -
L-phenylalanine reversible transport via proton symport | proton [extracellular space] + L-phenylalanine [extracellular space] <-> proton [cytosol] + L-phenylalanine [cytosol] | several | - | - | -
phosphate transport via ABC system | ATP [cytosol] + Water [cytosol] + hydrogenphosphate [extracellular space] -> ADP [cytosol] + proton [cytosol] + 2 hydrogenphosphate [cytosol] | several | 3.6.3.27 | pstB [C1876_RS01170] and pstC [C1876_RS01180] and pstA [C1876_RS01175] and C1876_RS01185 | -
Transport of Orthophosphate | proton [extracellular space] + hydrogenphosphate [extracellular space] <-> proton [cytosol] + hydrogenphosphate [cytosol] | several | 3.2.1.18 | C1876_RS01005 or C1876_RS01880 | -
Pantothenate sodium symporter | Sodium [extracellular space] + (R)-Pantothenate [extracellular space] -> Sodium [cytosol] + (R)-Pantothenate [cytosol] | several | - | panF [C1876_RS03740] | -
Diphosphate export via proton symport | proton [cytosol] + Diphosphate [cytosol] -> proton [extracellular space] + Diphosphate [extracellular space] | several | - | C1876_RS01005 or C1876_RS01880 | -
Transport of Proline via Pat4 | L-proline [extracellular space] <-> L-proline [cytosol] | several | - | C1876_RS11115 | -
L proline transport in via proton symport | proton [extracellular space] + L-proline [extracellular space] -> proton [cytosol] + L-proline [cytosol] | several | - | C1876_RS11115 | -
Na+/Proline-L Symporter | Sodium [extracellular space] + L-proline [extracellular space] -> Sodium [cytosol] + L-proline [cytosol] | several | - | C1876_RS02305 or C1876_RS16325 | -
riboflavin transport in via proton symport reversible | proton [extracellular space] + Riboflavin [extracellular space] <-> proton [cytosol] + Riboflavin [cytosol] | several | - | C1876_RS06340 or C1876_RS08680 | -
L-serine reversible transport via proton symport | proton [extracellular space] + L-serine [extracellular space] <-> proton [cytosol] + L-serine [cytosol] | several | - | - | -
Siroheme transport via ABC system | ATP [cytosol] + Water [cytosol] + Siroheme [extracellular space] -> ADP [cytosol] + proton [cytosol] + hydrogenphosphate [cytosol] + Siroheme [cytosol] | several | - | - | -
sulfate transport in via proton symport | proton [extracellular space] + sulfate [extracellular space] <-> proton [cytosol] + sulfate [cytosol] | several | - | - | -
spermidine transport via ABC system | ATP [cytosol] + Water [cytosol] + Spermidine [extracellular space] -> ADP [cytosol] + proton [cytosol] + hydrogenphosphate [cytosol] + Spermidine [cytosol] | several | 3.6.3.31 | - | -
succinate transport via proton symport | proton [extracellular space] + Succinate [extracellular space] <-> proton [cytosol] + Succinate [cytosol] | several | - | - | -
Thymidine Transport in via Proton Symport Reversible | proton [extracellular space] + Thymidine [extracellular space] <-> proton [cytosol] + Thymidine [cytosol] | several | - | - | -
Thiamine Transport in via Proton Antiport | proton [cytosol] + Thiamin [extracellular space] <-> proton [extracellular space] + Thiamin [cytosol] | several | - | C1876_RS02795 or C1876_RS11905 | -
L-tryptophan reversible transport via proton symport | proton [extracellular space] + L-tryptophan [extracellular space] <-> proton [cytosol] + L-tryptophan [cytosol] | several | - | - | -
L-tyrosine reversible transport via proton symport | proton [extracellular space] + L-tyrosine [extracellular space] <-> proton [cytosol] + L-tyrosine [cytosol] | several | - | - | -
uracil transport in via proton symport | proton [extracellular space] + uracil [extracellular space] -> proton [cytosol] + uracil [cytosol] | several | - | (C1876_RS11905 or C1876_RS02795) or C1876_RS13680 | -
L-valine transport via ABC system | ATP [cytosol] + Water [cytosol] + L-valine [extracellular space] -> ADP [cytosol] + proton [cytosol] + hydrogenphosphate [cytosol] + L-valine [cytosol] | several | - | C1876_RS16175 | -
L-valine reversible transport via proton symport | proton [extracellular space] + L-valine [extracellular space] <-> proton [cytosol] + L-valine [cytosol] | several | - | brnQ [C1876_RS06840] | -
xanthine transport in via proton symport | proton [extracellular space] + Xanthine [extracellular space] -> proton [cytosol] + Xanthine [cytosol] | several | - | C1876_RS12870 | -
Major Facilitator(MFS) TCDB:2.A.1.14.6 | Chloride [extracellular space] <-> Chloride [cytosol] | several | - | C1876_RS04235 | -
Copper transport via ABC system | ATP [cytosol] + Cu2+ [extracellular space] + Water [cytosol] -> ADP [cytosol] + Cu2+ [cytosol] + proton [cytosol] + hydrogenphosphate [cytosol] | several | 3.6.3.4 | C1876_RS13405 or C1876_RS08520 or C1876_RS12620 or C1876_RS08470 | -
Copper export via ATPase | ATP [cytosol] + Cu2+ [cytosol] + Water [cytosol] -> ADP [cytosol] + Cu2+ [extracellular space] + proton [cytosol] + hydrogenphosphate [cytosol] | several | 3.6.3, 3.6.3.4 | C1876_RS13405 or C1876_RS08470 or C1876_RS12620 or C1876_RS08520 | -
H+/K+ Gastric/Non-Gastric P-ATPase And ABC ATPase | ATP [cytosol] + Water [cytosol] + potassium [extracellular space] -> ADP [cytosol] + proton [extracellular space] + potassium [cytosol] + hydrogenphosphate [cytosol] | several | 3.6.3.10, 3.6.3.12 | kdpB [C1876_RS07430] or kdpA [C1876_RS07425] or kdpC [C1876_RS07435] | -
potassium transport via uniport reversible (facilitated diffusion) | potassium [extracellular space] <-> potassium [cytosol] | several | - | - | -
potassium proton antiporter irreversible | proton [extracellular space] + potassium [cytosol] -> proton [cytosol] + potassium [extracellular space] | several | - | C1876_RS11430 or (C1876_RS14075 or C1876_RS14070) | -
Zinc transport out via antiport | proton [extracellular space] + potassium [extracellular space] + Zinc [cytosol] <-> proton [cytosol] + potassium [cytosol] + Zinc [extracellular space] | several | - | - | -
magnesium transport via ABC system | ATP [cytosol] + Water [cytosol] + magnesium [extracellular space] -> ADP [cytosol] + proton [cytosol] + magnesium [cytosol] + hydrogenphosphate [cytosol] | several | 3.6.3.2 | - | -
magnesium transport in/out via permease (no H+) | magnesium [cytosol] <-> magnesium [extracellular space] | several | - | C1876_RS09570 or C1876_RS08830 | -
D-ribose transport out via ABC system | ATP [cytosol] + Water [cytosol] + D-ribose [cytosol] -> ADP [cytosol] + proton [cytosol] + hydrogenphosphate [cytosol] + D-ribose [extracellular space] | several | - | unknown genes and C1876_RS00395 and unknown gene | -
D-ribose transport via ABC system | ATP [cytosol] + Water [cytosol] + D-ribose [extracellular space] -> ADP [cytosol] + proton [cytosol] + hydrogenphosphate [cytosol] + D-ribose [cytosol] | several | 3.6.3.17 | C1876_RS00395 and unknown genes | -